Coenzyme F0 biosynthesis in Streptomyces taklimakanensis

Class: Cofactor biosynthesis. Proteins placed by automatic annotation (unreviewed entries).

Member: 5-amino-6-(D-ribitylamino)uracil--L-tyrosine 4-hydroxyphenyl transferase (EC 2.5.1.147); 7,8-didemethyl-8-hydroxy-5-deazariboflavin synthase (EC 4.3.1.32). Genes: F0L17_10355 (A0A6G2BB85)
  5-amino-6-(D-ribitylamino)uracil + L-tyrosine + S-adenosyl-L-methionine = 5-amino-5-(4-hydroxybenzyl)-6-(D-ribitylimino)-5,6-dihydrouracil + 2-iminoacetate + 5'-deoxyadenosine + L-methionine + H(+) [RHEA:55200]
  5-amino-5-(4-hydroxybenzyl)-6-(D-ribitylimino)-5,6-dihydrouracil + S-adenosyl-L-methionine = 7,8-didemethyl-8-hydroxy-5-deazariboflavin + 5'-deoxyadenosine + L-methionine + NH4(+) + H(+) [RHEA:55204]
